Arginine and proline metabolism in Aeromonas veronii TH0426
Subsystem of AGORA2 Aeromonas veronii TH0426, a genome-scale metabolic model of Aeromonas veronii TH0426, version 2.01. It holds 20 reactions and 17 genes.

1. 5-deoxyadenosine nuclosidase (5DOAN)
   5-Deoxyadenosine + H2O => 5-deoxyribose + Adenine  (cytosol)

2. acetylglutamate kinase (ACGK), EC 2.7.2.8
   N-acetyl-L-glutamate(2-) + ATP => N-acetyl-L-gamma-glutamyl phosphate(3-) + ADP  (cytosol)
   Genes: Aeromonas_veronii_TH0426__.RAST.CDS.696

3. acetylornithine transaminase (ACOTA), EC 2.6.1.11
   N(2)-acetyl-L-ornithine + 2-Oxoglutarate <=> 2-acetamido-5-oxopentanoate + L-glutamate  (cytosol)
   Genes: Aeromonas_veronii_TH0426__.RAST.CDS.1324

4. glutamate 5-kinase (GLU5K), EC 2.7.2.11
   ATP + L-glutamate => ADP + L-Glutamate 5-phosphate  (cytosol)
   Genes: Aeromonas_veronii_TH0426__.RAST.CDS.3971

5. Glutamate-5-semialdehyde dehydrogenase, reversible (G5SDr), EC 1.2.1.41
   L-Glutamate 5-phosphate + H+ + NADPH <=> L-Glutamate 5-semialdehyde + NADP+ + phosphate  (cytosol)
   Genes: Aeromonas_veronii_TH0426__.RAST.CDS.3970

6. Arginine deiminase (ARGDA), EC 3.5.3.6
   L-arginine + H2O => L-citrulline + Ammonium  (cytosol)
   Genes: Aeromonas_veronii_TH0426__.RAST.CDS.4566

7. arginine decarboxylase (ARGDC), EC 4.1.1.19
   L-arginine + H+ => agmatinium(2+) + CO2  (cytosol)
   Genes: Aeromonas_veronii_TH0426__.RAST.CDS.2730

8. Arginine succinyltransferase (AST), EC 2.3.1.109
   L-arginine + Succinyl-CoA => CoA + H+ + N2-Succinyl-L-arginine  (cytosol)
   Genes: Aeromonas_veronii_TH0426__.RAST.CDS.1325

9. Succinylarginine dihydrolase (SADH), EC 2.6.1.69
   2 H2O + 2 H+ + N2-Succinyl-L-arginine => CO2 + 2 Ammonium + N2-Succinyl-L-ornithine  (cytosol)
   Genes: Aeromonas_veronii_TH0426__.RAST.CDS.1379

10. Succinylornithine transaminase (SOTA), EC 2.6.1.81
   2-Oxoglutarate + N2-Succinyl-L-ornithine => L-glutamate + N2-Succinyl-L-glutamate 5-semialdehyde  (cytosol)
   Genes: Aeromonas_veronii_TH0426__.RAST.CDS.1324

11. Succinylglutamic semialdehyde dehydrogenase (SGSAD), EC 1.2.1.71
   H2O + NAD+ + N2-Succinyl-L-glutamate 5-semialdehyde => 2 H+ + NADH + N2-Succinyl-L-glutamate  (cytosol)
   Genes: Aeromonas_veronii_TH0426__.RAST.CDS.1327 or Aeromonas_veronii_TH0426__.RAST.CDS.1326

12. Succinylglutamate desuccinylase (SGDS), EC 3.5.1.96
   H2O + N2-Succinyl-L-glutamate => L-glutamate + Succinate  (cytosol)
   Genes: Aeromonas_veronii_TH0426__.RAST.CDS.2687

13. Carbamate kinase (CBMKr), EC 2.7.2.2
   ATP + CO2 + Ammonium <=> ADP + Carbamoyl phosphate + 2 H+  (cytosol)
   Genes: Aeromonas_veronii_TH0426__.RAST.CDS.4565

14. L-Erythro-4-Hydroxyglutamate:2-Oxoglutarate Aminotransferase (EHGLAT), EC 2.6.1.1
   2-Oxoglutarate + erythro-4-hydroxy-L-glutamate(1-) => 4-hydroxy-2-oxoglutarate(2-) + L-glutamate  (cytosol)
   Genes: Aeromonas_veronii_TH0426__.RAST.CDS.2522

15. 2-dehydro-3-deoxy-phosphogluconate aldolase (DDPGA), EC 4.1.2.14
   4-hydroxy-2-oxoglutarate(2-) <=> glyoxylate + Pyruvate  (cytosol)
   Genes: Aeromonas_veronii_TH0426__.RAST.CDS.359 and Aeromonas_veronii_TH0426__.RAST.CDS.359

16. methylthioadenosine nucleosidase (MTAN), EC 3.2.2.16
   5-Methylthioadenosine + H2O => 5-Methylthio-D-ribose + Adenine  (cytosol)
   Genes: Aeromonas_veronii_TH0426__.RAST.CDS.3080 and Aeromonas_veronii_TH0426__.RAST.CDS.3080

17. L-ProlineNADP+ 5-oxidoreductase (P5CRyr), EC 1.5.1.2
   NADP+ + L-proline <=> 1-Pyrroline-5-carboxylate + 2 H+ + NADPH  (cytosol)
   Genes: Aeromonas_veronii_TH0426__.RAST.CDS.4201

18. L-ProlineNAD+ 5-Oxidoreductase (PRO1x), EC 1.5.1.2, 1.5.99.8
   NAD+ + L-proline => 1-Pyrroline-5-carboxylate + 2 H+ + NADH  (cytosol)
   Genes: Aeromonas_veronii_TH0426__.RAST.CDS.4201

19. Proline Dehydrogenase (PROD2), EC 1.5.-.-, 1.5.99.8
   FAD + L-proline => 1-Pyrroline-5-carboxylate + FADH2 + H+  (cytosol)
   Genes: Aeromonas_veronii_TH0426__.RAST.CDS.1063

20. Proline dehydrogenase (trans-4-Hydroxy-L-proline) (PROD3), EC 1.5.99.8
   trans-4-hydroxy-L-proline + FAD <=> L-1-Pyrroline-3-hydroxy-5-carboxylate + FADH2 + H+  (cytosol)
   Genes: Aeromonas_veronii_TH0426__.RAST.CDS.1063

Genes: Aeromonas_veronii_TH0426__.RAST.CDS.696, Aeromonas_veronii_TH0426__.RAST.CDS.1324, Aeromonas_veronii_TH0426__.RAST.CDS.4566, Aeromonas_veronii_TH0426__.RAST.CDS.2730, Aeromonas_veronii_TH0426__.RAST.CDS.1325, Aeromonas_veronii_TH0426__.RAST.CDS.4565, Aeromonas_veronii_TH0426__.RAST.CDS.359, Aeromonas_veronii_TH0426__.RAST.CDS.2522, Aeromonas_veronii_TH0426__.RAST.CDS.3970, Aeromonas_veronii_TH0426__.RAST.CDS.3971, Aeromonas_veronii_TH0426__.RAST.CDS.3080, Aeromonas_veronii_TH0426__.RAST.CDS.4201, Aeromonas_veronii_TH0426__.RAST.CDS.1063, Aeromonas_veronii_TH0426__.RAST.CDS.1379, Aeromonas_veronii_TH0426__.RAST.CDS.2687, Aeromonas_veronii_TH0426__.RAST.CDS.1327, Aeromonas_veronii_TH0426__.RAST.CDS.1326